Pathway: Glutathione metabolism - Clostridium saccharolyticum WM1
KEGG pathway csh00480
Organism: Clostridium saccharolyticum WM1 (Prokaryotes > Bacteria > Clostridia > Lacrimispora)
The steps and any description are KEGG's general ones. This genome's genes are matched to them by orthology.
Class: Metabolism > Metabolism of other amino acids

Reactions:
* Glutathione => Glutathione disulfide. Hydrogen peroxide + 2 Glutathione <=> Glutathione disulfide + 2 H2O (R00274, EC 1.11.1.9). Catalysed by glutathione peroxidase: Closa_3201.
* Cys-Gly => Glycine + L-Cysteine. Cys-Gly + H2O <=> L-Cysteine + Glycine (R00899, EC 3.4.13.-). Catalysed by dipeptidase D: Closa_3052.
* R-S-Cysteinylglycine => S-Substituted L-cysteine + Glycine. R-S-Cysteinylglycine + H2O <=> S-Substituted L-cysteine + Glycine (R04951, EC 3.4.13.-). Catalysed by dipeptidase D: Closa_3052.
* NADP+ => NADPH. Isocitrate + NADP+ <=> 2-Oxoglutarate + CO2 + NADPH + H+ (R00267, EC 1.1.1.42). Catalysed by isocitrate dehydrogenase: Closa_3348.
* Putrescine => Spermidine. S-Adenosylmethioninamine + Putrescine <=> 5'-Methylthioadenosine + Spermidine (R01920, EC 2.5.1.16). Catalysed by spermidine synthase: Closa_0375.
* Cadaverine => Aminopropylcadaverine. S-Adenosylmethioninamine + Cadaverine <=> 5'-Methylthioadenosine + Aminopropylcadaverine (R08359, EC 2.5.1.16). Catalysed by spermidine synthase: Closa_0375.
